# Vesicle trafficking > post-Golgi trafficking > vesicle tethering > HOPS/CORVET tethering complexes > component VPS33

Organism: Prasinoderma coloniale
Source: MapMan bin assignment (PLAZA 5.0)

Genes assigned to this bin (1):
- PRCOL_00000311

Identifier: 22.3.4.9.4
Parent bin: Vesicle trafficking > post-Golgi trafficking > vesicle tethering > HOPS/CORVET tethering complexes
